Organism: Novosphingobium resinovorum. Proteins placed by automatic annotation (unreviewed entries).

Sub-pathway: AMP from ADP
Step 1 of 1: adenylate kinase (EC 2.7.4.3). Genes: adk (BES08_09165, A0A031JRM7)
  AMP + ATP = 2 ADP [RHEA:12973]

Sub-pathway: AMP from adenine
Step 1 of 1: adenine phosphoribosyltransferase (EC 2.4.2.7). Genes: apt (BES08_14945, A0A031JRZ9)
  AMP + diphosphate = 5-phospho-alpha-D-ribose 1-diphosphate + adenine [RHEA:16609]

Pathway: AMP biosynthesis via salvage pathway (purine metabolism) in Novosphingobium resinovorum.
